Exchange and demand reactions in Pusillimonas noertemannii BS8
Subsystem of EMBL GEMs Pusillimonas noertemannii BS8, a genome-scale metabolic model of Pusillimonas noertemannii BS8. It holds 148 reactions.

Boundary reactions, extracellular space, both ways: D-Glucose; H2O; H+; 2-Phosphoglycolate; 3,4-Dihydroxybenzoate; 3,4-Dihydroxy-trans-cinnamate; L-Leucine; 3 Hydroxyphenylacetic acid; 4-Hydroxybenzoate; L-Alanine; Chloride; 5-Methylthio-D-ribose; L Arabinitol; Acetoacetate; Acetaldehyde; Acetate; Choline; N-Acetylneuraminate; Phosphate; O-Acetyl-L-serine; Ammonium; Adenine; 2-Oxoglutarate; L-Asparagine; L-Cysteine; D-Alanine; L-Glutamine; L-Threonine; L-Arginine; Cys-Gly; N-Acetyl-D-glucosamine(anhydrous)N-Acetylmuramic acid; D Arabinose; Fe3+; L-Lysine; Arsenite; Arsenate; Potassium; L-Proline; Methanol; Butanesulfonate; Butyrate (n-C4:0); Benzyl alcohol; Benzoate; Calcium; 1,5-Diaminopentane; Choline sulfate; Citrate; Magnesium; Mn2+; Co2+; Zinc; Succinate; Formate; Cold adapted KDO(2)-lipid (A); Oxalate; CO2; Cytosine; Cu2+; O2; L-Cystathionine; L-Glutamate; Decanoate (n-C10:0); 2-Dehydro-3-deoxy-D-gluconate; Phosphoethanolamine KDO(2)-lipid (A); D-Galacturonate; Ethanolamine; Ethanesulfonate; Ethanol; H2; Fe2+; Ferulate; D-Fructose; D-Galactose; Beta D-Galactose; Reduced glutathione; D-Gluconate; D-Glucarate; D-Glucuronate; Glycerol 3-phosphate; Glycine betaine; Glycogen; Glycerol; 4-Amino-4-deoxy-L-arabinose modified core oligosaccharide lipid A (G. metallireducens, variant 1); Oxidized glutathione; Hydrogen peroxide; Guanine; Hydrogen sulfide; 3-hydroxycinnamic acid; Hexanesulfonate; L-Histidine; 4-Hydroxyphenylacetate; 3-(3-hydroxy-phenyl)propionate; Hypoxanthine; Taurine; Isobutyrate; L-Isoleucine; Isethionate; KDO(2)-lipid IV(A); L-Cysteate; KDO(2)-lipid (A); L-Lactate; Maltoheptaose; D-Mannose; Molybdate; Methanesulfonate; Nitrous oxide; NMN; Nitrite; Nitrate; Nitric oxide; Undecaprenyl diphosphate galactose-rhamnose-mannose-abequose-acetyl; Octanoate (n-C8:0); Phenylacetic acid; Phthiocerol dimycocerosate A (Mtb); (R)-Pantothenate; Propionate (n-C3:0); L-Prolinylglycine; Putrescine; P-methyltoluene; Pyridoxine; Pyruvate; Sulfate; Urate; L-Valine; Spermidine; Urea; D-Ribose; D-Sorbitol; Shikimate; Sulfite; Sulfur; Sulfoacetate; Trans 4 Hydroxycinnamate; Tetrathionate; Toluene; Thiosulfate; Uracil; Xanthine; Xanthosine.
Boundary reactions, cytosol, leaves the system: 2-Octaprenyl-6-hydroxyphenol; P-Cresol; 4-Hydroxy-benzyl alcohol; 5'-deoxyribose; Aminoacetaldehyde; Bis-molybdopterin guanine dinucleotide; Heme O; Lipoate (protein bound); Siroheme.